Organism: Zostera marina
Source: MapMan bin assignment (PLAZA 5.0)

Genes assigned to this bin (2):
- Zosma02g22170
- Zosma05g22980

MapMan bin: Protein biosynthesis > organelle machinery > translation elongation > elongation factor (EF-P)
Identifier: 17.7.4.4
Parent bin: Protein biosynthesis > organelle machinery > translation elongation
